A KEGG organism pathway
Organism: Candidatus Ponderosibacter sp. Uisw_141_02 (Prokaryotes > Bacteria > Alphaproteobacteria > Ponderosibacter)
Genes are placed on KEGG's reference pathway by orthology. The organism may not use every step.
Only part of this genome's gene assignments is listed here.

Reaction sequence 1 (genes listed for only part of it)
(1) 5-Phospho-alpha-D-ribose 1-diphosphate <=> 1-(5-Phospho-D-ribosyl)-ATP. 1-(5-Phospho-D-ribosyl)-ATP + Diphosphate <=> ATP + 5-Phospho-alpha-D-ribose 1-diphosphate (R01071, EC 2.4.2.17). Catalysed by ATP phosphoribosyltransferase: hisG (ABXT40_05655).
(2) 1-(5-Phospho-D-ribosyl)-ATP => Phosphoribosyl-AMP. 1-(5-Phospho-D-ribosyl)-ATP + H2O <=> Phosphoribosyl-AMP + Diphosphate (R04035, EC 3.6.1.31). Catalysed by phosphoribosyl-AMP cyclohydrolase / phosphoribosyl-ATP pyrophosphohydrolase: hisIE (ABXT40_05630).
(3) Phosphoribosyl-AMP => 5-(5-Phospho-D-ribosylaminoformimino)-1-(5-phosphoribosyl)-imidazole-4-carboxamide. Phosphoribosyl-AMP + H2O <=> 5-(5-Phospho-D-ribosylaminoformimino)-1-(5-phosphoribosyl)-imidazole-4-carboxamide (R04037, EC 3.5.4.19). Catalysed by phosphoribosyl-AMP cyclohydrolase / phosphoribosyl-ATP pyrophosphohydrolase: hisIE.
(4) 5-(5-Phospho-D-ribosylaminoformimino)-1-(5-phosphoribosyl)-imidazole-4-carboxamide => N-(5'-Phospho-D-1'-ribulosylformimino)-5-amino-1-(5''-phospho-D-ribosyl)-4-imidazolecarboxamide. Reaction R04640.
(5) N-(5'-Phospho-D-1'-ribulosylformimino)-5-amino-1-(5''-phospho-D-ribosyl)-4-imidazolecarboxamide => D-erythro-1-(Imidazol-4-yl)glycerol 3-phosphate. N-(5'-Phospho-D-1'-ribulosylformimino)-5-amino-1-(5''-phospho-D-ribosyl)-4-imidazolecarboxamide + L-Glutamine <=> D-erythro-1-(Imidazol-4-yl)glycerol 3-phosphate + 1-(5'-Phosphoribosyl)-5-amino-4-imidazolecarboxamide + L-Glutamate (R04558, EC 4.3.2.10). Catalysed by imidazole glycerol-phosphate synthase subunit HisF: hisF (ABXT40_05635); imidazole glycerol-phosphate synthase subunit HisH: hisH (ABXT40_05645).
(6) D-erythro-1-(Imidazol-4-yl)glycerol 3-phosphate => 3-(Imidazol-4-yl)-2-oxopropyl phosphate. Reaction R03457.
(7) 3-(Imidazol-4-yl)-2-oxopropyl phosphate <=> L-Histidinol phosphate. L-Histidinol phosphate + 2-Oxoglutarate <=> 3-(Imidazol-4-yl)-2-oxopropyl phosphate + L-Glutamate (R03243, EC 2.6.1.9). Catalysed by histidinol-phosphate aminotransferase: hisC (ABXT40_05650).
(8) L-Histidinol phosphate => L-Histidinol. Reaction R03013.
(9) L-Histidinol => L-Histidinal. L-Histidinol + NAD+ <=> L-Histidinal + NADH + H+ (R03012, EC 1.1.1.23). Catalysed by histidinol dehydrogenase: hisD (ABXT40_01170).
(10) L-Histidinal => L-Histidine. L-Histidinal + H2O + NAD+ <=> L-Histidine + NADH + H+ (R01163, EC 1.1.1.23). Catalysed by histidinol dehydrogenase: hisD.

This pathway is Histidine metabolism - Candidatus Ponderosibacter sp. Uisw_141_02.
KEGG pathway pond00340
Class: Metabolism > Amino acid metabolism
